Organism: Callaeas wilsoni. Proteins placed by automatic annotation (unreviewed entries).

Member: deoxyhypusine monooxygenase (EC 1.14.99.29). Genes: Dohh (CALWIL_R01482, A0A7L4L4M0)
  [eIF5A protein]-deoxyhypusine + AH2 + O2 = [eIF5A protein]-hypusine + A + H2O [RHEA:14101]

Pathway: eIF5A hypusination (protein modification) in Callaeas wilsoni.
